Fusarium pseudograminearum Fp22-2
=================================

Carbohydrate-active enzymes of this genome, by CAZy family (locus or protein name [GenBank protein]).
Taxonomy ID: 101028
Lineage: cellular organisms; Eukaryota; Opisthokonta; Fungi; Dikarya; Ascomycota; saccharomyceta; Pezizomycotina; leotiomyceta; sordariomyceta; Sordariomycetes; Hypocreomycetidae; Hypocreales; Nectriaceae; Fusarium; Fusarium sambucinum species complex
Glycoside Hydrolases (GH) in 265 proteins; GlycosylTransferases (GT) in 118 proteins; Polysaccharide Lyases (PL) in 25 proteins; Carbohydrate Esterases (CE) in 34 proteins; Auxiliary Activitys (AA) in 72 proteins; Carbohydrate-Binding Modules (CBM) in 66 proteins

GH1
  NXS19_002106 [UZP34290.1]
  NXS19_012497 [UZP44685.1]
  NXS19_012392 [UZP44580.1]
GH2
  NXS19_002902 [UZP35086.1]
  NXS19_000983 [UZP33167.1]
  NXS19_003059 (fragment) [UZP35243.1]
  NXS19_000106 [UZP32290.1]
  NXS19_010756 [UZP42940.1]
  NXS19_006415 [UZP38599.1]
  NXS19_012900 [UZP45088.1]
  NXS19_006476 [UZP38660.1]
  NXS19_012774 [UZP44962.1]
GH3
  NXS19_004591 [UZP36775.1]
  NXS19_004442 [UZP36626.1]
  NXS19_005082 [UZP37266.1]
  NXS19_003294 [UZP35478.1]
  NXS19_005357 [UZP37541.1]
  NXS19_000935 [UZP33119.1]
  NXS19_000192 [UZP32376.1]
  NXS19_008137 [UZP40321.1]
  NXS19_006261 (fragment) [UZP38445.1]
  NXS19_011321 (fragment) [UZP43509.1]
  NXS19_007103 (fragment) [UZP39287.1]
  NXS19_014194 [UZP46382.1]
  NXS19_006768 (fragment) [UZP38952.1]
  NXS19_008424 [UZP40608.1]
  NXS19_006262 (fragment) [UZP38446.1]
  NXS19_008094 [UZP40278.1]
  NXS19_007102 (fragment) [UZP39286.1]
  NXS19_006584 [UZP38768.1]
  NXS19_006557 [UZP38741.1]
  NXS19_008480 [UZP40664.1]
  NXS19_006812 [UZP38996.1]
  NXS19_011518 [UZP43706.1]
GH5
  NXS19_003359 (fragment) [UZP35543.1]
  NXS19_000632 [UZP32816.1]
  NXS19_001976 [UZP34160.1]
  NXS19_002018 [UZP34202.1]
  NXS19_004913 [UZP37097.1]
  NXS19_003358 (fragment) [UZP35542.1]
  NXS19_005372 [UZP37556.1]
  NXS19_007024 (fragment) [UZP39208.1]
  NXS19_012830 [UZP45018.1]
  NXS19_010752 [UZP42936.1]
  NXS19_010193 [UZP42377.1]
  NXS19_007174 (fragment) [UZP39358.1]
  NXS19_014257 (fragment) [UZP46445.1]
  NXS19_010880 [UZP43064.1]
GH7
  NXS19_004899 [UZP37083.1]
GH7+CBM1
  NXS19_000689 [UZP32873.1]
GH10
  NXS19_004188 (fragment) [UZP36372.1]
  NXS19_011243 [UZP43427.1]
  NXS19_008349 [UZP40533.1]
  NXS19_011328 [UZP43516.1]
GH11
  NXS19_002489 [UZP34673.1]
  NXS19_010677 (fragment) [UZP42861.1]
  NXS19_006832 [UZP39016.1]
GH12
  NXS19_013159 [UZP45347.1]
  NXS19_010720 [UZP42904.1]
  NXS19_006128 [UZP38312.1]
  NXS19_009596 [UZP41780.1]
GH13
  NXS19_001528 [UZP33712.1]
  NXS19_004506 (fragment) [UZP36690.1]
  NXS19_007145 [UZP39329.1]
  NXS19_013484 (fragment) [UZP45672.1]
  NXS19_006925 (fragment) [UZP39109.1]
  NXS19_013485 (fragment) [UZP45673.1]
  NXS19_007080 [UZP39264.1]
  NXS19_014303 [UZP46491.1]
GH15
  NXS19_001371 [UZP33555.1]
GH15+CBM20
  NXS19_010129 [UZP42313.1]
  NXS19_010988 [UZP43172.1]
GH16
  NXS19_004448 [UZP36632.1]
  NXS19_002832 [UZP35016.1]
  NXS19_003318 (fragment) [UZP35502.1]
  NXS19_000215 [UZP32399.1]
  NXS19_000201 [UZP32385.1]
  NXS19_005254 [UZP37438.1]
  NXS19_011894 [UZP44082.1]
  NXS19_007288 [UZP39472.1]
  NXS19_011606 [UZP43794.1]
  NXS19_009491 (fragment) [UZP41675.1]
  NXS19_013011 [UZP45199.1]
  NXS19_008242 [UZP40426.1]
  NXS19_011869 [UZP44057.1]
  NXS19_010791 [UZP42975.1]
  NXS19_007062 (fragment) [UZP39246.1]
  NXS19_009934 (fragment) [UZP42118.1]
  NXS19_009039 (fragment) [UZP41223.1]
  NXS19_013037 [UZP45225.1]
  NXS19_007016 [UZP39200.1]
  NXS19_006110 [UZP38294.1]
  NXS19_014025 [UZP46213.1]
  NXS19_013403 [UZP45591.1]
GH17
  NXS19_001548 [UZP33732.1]
  NXS19_008907 [UZP41091.1]
  NXS19_006725 (fragment) [UZP38909.1]
  NXS19_013230 [UZP45418.1]
  NXS19_005848 [UZP38032.1]
  NXS19_013914 [UZP46102.1]
GH18
  NXS19_004383 (fragment) [UZP36567.1]
  NXS19_001377 [UZP33561.1]
  NXS19_001165 [UZP33349.1]
  NXS19_002717 [UZP34901.1]
  NXS19_012659 [UZP44847.1]
  NXS19_006790 (fragment) [UZP38974.1]
  NXS19_009745 [UZP41929.1]
  NXS19_007455 [UZP39639.1]
  NXS19_010605 [UZP42789.1]
  NXS19_006348 [UZP38532.1]
  NXS19_005904 (fragment) [UZP38088.1]
  NXS19_010344 (fragment) [UZP42528.1]
GH18+CBM18+GH18
  NXS19_002946 [UZP35130.1]
GH20
  NXS19_001591 [UZP33775.1]
  NXS19_000641 (fragment) [UZP32825.1]
  NXS19_010625 [UZP42809.1]
GH27
  NXS19_002590 [UZP34774.1]
GH27+CBMnc
  NXS19_010871 [UZP43055.1]
GH28
  NXS19_006041 [UZP38225.1]
  NXS19_006554 [UZP38738.1]
  NXS19_012735 [UZP44923.1]
  NXS19_006326 [UZP38510.1]
  NXS19_010692 (fragment) [UZP42876.1]
GH29
  NXS19_010959 [UZP43143.1]
GH31
  NXS19_005597 [UZP37781.1]
  NXS19_005358 [UZP37542.1]
  NXS19_000167 [UZP32351.1]
  NXS19_014109 [UZP46297.1]
  NXS19_009750 [UZP41934.1]
  NXS19_005990 [UZP38174.1]
  NXS19_006649 [UZP38833.1]
  NXS19_011376 [UZP43564.1]
GH32
  NXS19_002598 [UZP34782.1]
  NXS19_005105 (fragment) [UZP37289.1]
  NXS19_002928 [UZP35112.1]
  NXS19_008163 [UZP40347.1]
  NXS19_006434 [UZP38618.1]
  NXS19_008164 (fragment) [UZP40348.1]
GH32+CBM38
  NXS19_008165 (fragment) [UZP40349.1]
GH33
  NXS19_002251 [UZP34435.1]
GH35
  NXS19_010740 [UZP42924.1]
  NXS19_006503 [UZP38687.1]
  NXS19_007159 [UZP39343.1]
GH36
  NXS19_000098 [UZP32282.1]
  NXS19_002243 [UZP34427.1]
  NXS19_001059 [UZP33243.1]
GH37
  NXS19_003530 [UZP35714.1]
  NXS19_009313 [UZP41497.1]
GH38
  NXS19_011819 [UZP44007.1]
GH39
  NXS19_002177 [UZP34361.1]
  NXS19_005884 [UZP38068.1]
GH43
  NXS19_003355 (fragment) [UZP35539.1]
  NXS19_004653 [UZP36837.1]
  NXS19_011252 (fragment) [UZP43436.1]
  NXS19_012310 [UZP44498.1]
  NXS19_007160 [UZP39344.1]
  NXS19_013318 [UZP45506.1]
  NXS19_006091 [UZP38275.1]
  NXS19_006159 [UZP38343.1]
  NXS19_006090 [UZP38274.1]
  NXS19_012910 (fragment) [UZP45098.1]
  NXS19_005793 (fragment) [UZP37977.1]
  NXS19_011217 (fragment) [UZP43401.1]
GH43+CBM35
  NXS19_011090 [UZP43274.1]
  NXS19_009565 (fragment) [UZP41749.1]
GH43+CBM6
  NXS19_012908 [UZP45096.1]
GH43+CBM91
  NXS19_006815 [UZP38999.1]
  NXS19_012839 [UZP45027.1]
  NXS19_010655 [UZP42839.1]
  NXS19_012909 (fragment) [UZP45097.1]
  NXS19_011253 (fragment) [UZP43437.1]
GH45+CBM1
  NXS19_003324 [UZP35508.1]
GH47
  NXS19_003571 [UZP35755.1]
  NXS19_000879 [UZP33063.1]
  NXS19_000797 (fragment) [UZP32981.1]
  NXS19_000735 (fragment) [UZP32919.1]
  NXS19_002351 [UZP34535.1]
  NXS19_010169 (fragment) [UZP42353.1]
  NXS19_007161 [UZP39345.1]
  NXS19_008440 (fragment) [UZP40624.1]
  NXS19_007178 (fragment) [UZP39362.1]
  NXS19_010170 (fragment) [UZP42354.1]
  NXS19_009528 [UZP41712.1]
GH51
  NXS19_011355 [UZP43543.1]
  NXS19_012722 [UZP44910.1]
GH53
  NXS19_010730 [UZP42914.1]
GH54+CBM42
  NXS19_007048 [UZP39232.1]
GH55
  NXS19_013811 [UZP45999.1]
  NXS19_010684 [UZP42868.1]
  NXS19_011538 [UZP43726.1]
GH55+CBM50+CBM50+CBM50
  NXS19_005903 [UZP38087.1]
GH62
  NXS19_012820 [UZP45008.1]
  NXS19_011288 (fragment) [UZP43476.1]
GH63
  NXS19_008818 [UZP41002.1]
GH64
  NXS19_003017 [UZP35201.1]
  NXS19_009040 (fragment) [UZP41224.1]
GH67
  NXS19_006839 [UZP39023.1]
GH72
  NXS19_003630 (fragment) [UZP35814.1]
  NXS19_002543 [UZP34727.1]
  NXS19_009822 [UZP42006.1]
GH74
  NXS19_010908 [UZP43092.1]
GH75
  NXS19_007567 [UZP39751.1]
GH76
  NXS19_005259 [UZP37443.1]
  NXS19_004154 [UZP36338.1]
  NXS19_007994 [UZP40178.1]
  NXS19_013549 (fragment) [UZP45737.1]
  NXS19_012057 (fragment) [UZP44245.1]
  NXS19_013550 (fragment) [UZP45738.1]
  NXS19_006936 [UZP39120.1]
  NXS19_013408 [UZP45596.1]
GH78
  NXS19_004533 (fragment) [UZP36717.1]
  NXS19_010872 [UZP43056.1]
  NXS19_011276 [UZP43460.1]
  NXS19_008217 [UZP40401.1]
  NXS19_014312 [UZP46500.1]
GH79
  NXS19_004531 (fragment) [UZP36715.1]
  NXS19_004530 (fragment) [UZP36714.1]
GH81
  NXS19_005545 (fragment) [UZP37729.1]
GH88
  NXS19_004488 [UZP36672.1]
  NXS19_005642 [UZP37826.1]
GH93
  NXS19_006164 (fragment) [UZP38348.1]
  NXS19_006800 [UZP38984.1]
GH95
  NXS19_008207 [UZP40391.1]
GH105
  NXS19_000191 [UZP32375.1]
  NXS19_005925 [UZP38109.1]
  NXS19_006267 [UZP38451.1]
GH114
  NXS19_003515 [UZP35699.1]
  NXS19_010887 [UZP43071.1]
GH115
  NXS19_006724 [UZP38908.1]
  NXS19_007137 [UZP39321.1]
GH125
  NXS19_005115 [UZP37299.1]
  NXS19_004830 [UZP37014.1]
  NXS19_007599 [UZP39783.1]
GH127
  NXS19_005886 [UZP38070.1]
GH128
  NXS19_000384 [UZP32568.1]
  NXS19_002269 [UZP34453.1]
  NXS19_007587 [UZP39771.1]
  NXS19_010685 [UZP42869.1]
GH132
  NXS19_001678 [UZP33862.1]
  NXS19_008650 [UZP40834.1]
GH133
  NXS19_013486 [UZP45674.1]
GH139
  NXS19_002989 [UZP35173.1]
GH141
  NXS19_004550 [UZP36734.1]
GH142+CBM13
  NXS19_012915 [UZP45103.1]
GH146
  NXS19_006014 [UZP38198.1]
GH152
  NXS19_005279 [UZP37463.1]
GH154
  NXS19_004489 [UZP36673.1]
  NXS19_005640 [UZP37824.1]
  NXS19_010081 [UZP42265.1]
GH162
  NXS19_012494 [UZP44682.1]
GHnc
  NXS19_000363 [UZP32547.1]
  NXS19_003773 [UZP35957.1]
  NXS19_000368 [UZP32552.1]
  NXS19_010766 [UZP42950.1]
  NXS19_005738 [UZP37922.1]
GT1
  NXS19_003601 [UZP35785.1]
  NXS19_002060 [UZP34244.1]
  NXS19_001892 [UZP34076.1]
  NXS19_001144 [UZP33328.1]
  NXS19_002278 [UZP34462.1]
  NXS19_010884 [UZP43068.1]
  NXS19_011061 [UZP43245.1]
  NXS19_008345 [UZP40529.1]
  NXS19_013108 [UZP45296.1]
  NXS19_007720 (fragment) [UZP39904.1]
  NXS19_005809 (fragment) [UZP37993.1]
  NXS19_010571 [UZP42755.1]
  NXS19_005808 (fragment) [UZP37992.1]
  NXS19_009183 [UZP41367.1]
  NXS19_014365 [UZP46553.1]
GT2
  NXS19_000051 [UZP32235.1]
  NXS19_002431 (fragment) [UZP34615.1]
  NXS19_002460 [UZP34644.1]
  NXS19_002461 [UZP34645.1]
  NXS19_000852 [UZP33036.1]
  NXS19_001579 [UZP33763.1]
  NXS19_003808 (fragment) [UZP35992.1]
  NXS19_004074 [UZP36258.1]
  NXS19_004446 [UZP36630.1]
  NXS19_003117 [UZP35301.1]
  NXS19_007457 [UZP39641.1]
  NXS19_011249 [UZP43433.1]
  NXS19_007324 (fragment) [UZP39508.1]
  NXS19_011450 [UZP43638.1]
  NXS19_006594 (fragment) [UZP38778.1]
  NXS19_006595 (fragment) [UZP38779.1]
  NXS19_010058 [UZP42242.1]
  NXS19_006297 (fragment) [UZP38481.1]
  NXS19_013158 [UZP45346.1]
GT3
  NXS19_011808 (fragment) [UZP43996.1]
GT4
  NXS19_001176 [UZP33360.1]
  NXS19_002043 (fragment) [UZP34227.1]
  NXS19_007860 [UZP40044.1]
  NXS19_010504 (fragment) [UZP42688.1]
  NXS19_007570 [UZP39754.1]
GT8
  NXS19_002340 [UZP34524.1]
  NXS19_004022 [UZP36206.1]
  NXS19_010628 (fragment) [UZP42812.1]
  NXS19_012800 [UZP44988.1]
  NXS19_006400 [UZP38584.1]
  NXS19_010602 (fragment) [UZP42786.1]
GT15
  NXS19_003386 [UZP35570.1]
  NXS19_013535 [UZP45723.1]
  NXS19_008974 (fragment) [UZP41158.1]
  NXS19_012521 [UZP44709.1]
GT17
  NXS19_009315 [UZP41499.1]
GT20
  NXS19_013203 [UZP45391.1]
  NXS19_009839 [UZP42023.1]
  NXS19_009411 (fragment) [UZP41595.1]
GT21
  NXS19_009729 (fragment) [UZP41913.1]
GT22
  NXS19_001523 [UZP33707.1]
  NXS19_009219 (fragment) [UZP41403.1]
  NXS19_011934 [UZP44122.1]
  NXS19_008844 [UZP41028.1]
  NXS19_009218 (fragment) [UZP41402.1]
GT24
  NXS19_013223 [UZP45411.1]
GT31
  NXS19_009505 [UZP41689.1]
  NXS19_008575 [UZP40759.1]
GT32
  NXS19_003349 [UZP35533.1]
  NXS19_005731 (fragment) [UZP37915.1]
  NXS19_013837 [UZP46025.1]
  NXS19_014277 (fragment) [UZP46465.1]
  NXS19_007032 [UZP39216.1]
GT33
  NXS19_013569 [UZP45757.1]
GT34
  NXS19_011893 [UZP44081.1]
  NXS19_007801 [UZP39985.1]
GT35
  NXS19_013591 [UZP45779.1]
GT39
  NXS19_001898 (fragment) [UZP34082.1]
  NXS19_000730 [UZP32914.1]
  NXS19_001897 (fragment) [UZP34081.1]
  NXS19_005780 (fragment) [UZP37964.1]
  NXS19_005781 (fragment) [UZP37965.1]
GT41
  NXS19_002384 (fragment) [UZP34568.1]
GT48
  NXS19_013232 (fragment) [UZP45420.1]
  NXS19_013233 (fragment) [UZP45421.1]
GT50
  NXS19_013892 [UZP46080.1]
GT57
  NXS19_003168 (fragment) [UZP35352.1]
  NXS19_009293 (fragment) [UZP41477.1]
GT58
  NXS19_013543 [UZP45731.1]
GT59
  NXS19_013526 (fragment) [UZP45714.1]
  NXS19_013527 (fragment) [UZP45715.1]
GT62
  NXS19_003775 [UZP35959.1]
  NXS19_007629 [UZP39813.1]
  NXS19_011850 (fragment) [UZP44038.1]
GT64
  NXS19_011201 [UZP43385.1]
  NXS19_007795 (fragment) [UZP39979.1]
GT66
  NXS19_000523 [UZP32707.1]
GT69
  NXS19_000729 [UZP32913.1]
  NXS19_007347 [UZP39531.1]
  NXS19_005670 [UZP37854.1]
GT71
  NXS19_003272 [UZP35456.1]
  NXS19_004951 [UZP37135.1]
  NXS19_006549 [UZP38733.1]
  NXS19_008410 [UZP40594.1]
GT76
  NXS19_014067 [UZP46255.1]
GT90
  NXS19_000135 [UZP32319.1]
  NXS19_001751 [UZP33935.1]
  NXS19_004009 (fragment) [UZP36193.1]
  NXS19_004804 [UZP36988.1]
  NXS19_004010 (fragment) [UZP36194.1]
  NXS19_010638 [UZP42822.1]
  NXS19_012413 [UZP44601.1]
GTnc
  NXS19_002698 [UZP34882.1]
  NXS19_000465 (fragment) [UZP32649.1]
  NXS19_005253 [UZP37437.1]
  NXS19_003592 [UZP35776.1]
  NXS19_013039 [UZP45227.1]
  NXS19_010579 [UZP42763.1]
  NXS19_011258 [UZP43442.1]
  NXS19_013904 (fragment) [UZP46092.1]
  NXS19_005921 [UZP38105.1]
  NXS19_010792 (fragment) [UZP42976.1]
  NXS19_009566 [UZP41750.1]
PL1
  NXS19_001998 [UZP34182.1]
  NXS19_006242 [UZP38426.1]
  NXS19_007827 [UZP40011.1]
  NXS19_013046 [UZP45234.1]
  NXS19_007163 [UZP39347.1]
  NXS19_010863 [UZP43047.1]
  NXS19_006674 [UZP38858.1]
  NXS19_014023 [UZP46211.1]
PL1+CBM1
  NXS19_010909 [UZP43093.1]
PL3
  NXS19_002982 [UZP35166.1]
  NXS19_008334 [UZP40518.1]
  NXS19_006935 [UZP39119.1]
  NXS19_006062 (fragment) [UZP38246.1]
  NXS19_010786 [UZP42970.1]
  NXS19_007164 [UZP39348.1]
PL4
  NXS19_001219 (fragment) [UZP33403.1]
  NXS19_010840 [UZP43024.1]
  NXS19_009932 [UZP42116.1]
PL9
  NXS19_006254 [UZP38438.1]
PL20
  NXS19_011081 (fragment) [UZP43265.1]
  NXS19_011082 (fragment) [UZP43266.1]
PL26
  NXS19_006162 (fragment) [UZP38346.1]
PL42
  NXS19_010960 [UZP43144.1]
  NXS19_008256 (fragment) [UZP40440.1]
CE1
  NXS19_010731 [UZP42915.1]
  NXS19_011163 [UZP43347.1]
  NXS19_007114 [UZP39298.1]
CE2
  NXS19_010808 [UZP42992.1]
CE4
  NXS19_009365 [UZP41549.1]
  NXS19_011343 (fragment) [UZP43531.1]
  NXS19_006738 (fragment) [UZP38922.1]
CE4+CBM18+CBM18
  NXS19_011449 (fragment) [UZP43637.1]
CE5
  NXS19_002931 [UZP35115.1]
  NXS19_004468 [UZP36652.1]
  NXS19_004516 [UZP36700.1]
  NXS19_001941 [UZP34125.1]
  NXS19_000954 [UZP33138.1]
  NXS19_000953 [UZP33137.1]
  NXS19_003332 [UZP35516.1]
  NXS19_007371 [UZP39555.1]
  NXS19_006456 [UZP38640.1]
  NXS19_006645 (fragment) [UZP38829.1]
  NXS19_013014 (fragment) [UZP45202.1]
  NXS19_005952 [UZP38136.1]
CE8
  NXS19_006579 (fragment) [UZP38763.1]
CE8+CE8+CE8+CE8+CE8
  NXS19_007837 [UZP40021.1]
CE9
  NXS19_005083 [UZP37267.1]
CE12
  NXS19_008354 [UZP40538.1]
  NXS19_006726 [UZP38910.1]
  NXS19_011035 [UZP43219.1]
CE16
  NXS19_002948 (fragment) [UZP35132.1]
  NXS19_006818 [UZP39002.1]
CEnc
  NXS19_010085 [UZP42269.1]
  NXS19_013028 [UZP45216.1]
  NXS19_013063 [UZP45251.1]
AA1
  NXS19_002917 [UZP35101.1]
  NXS19_000164 (fragment) [UZP32348.1]
  NXS19_000165 (fragment) [UZP32349.1]
  NXS19_002683 [UZP34867.1]
  NXS19_002919 [UZP35103.1]
  NXS19_004166 (fragment) [UZP36350.1]
  NXS19_004167 (fragment) [UZP36351.1]
  NXS19_004439 [UZP36623.1]
  NXS19_011162 [UZP43346.1]
  NXS19_013553 (fragment) [UZP45741.1]
  NXS19_008744 (fragment) [UZP40928.1]
  NXS19_014116 (fragment) [UZP46304.1]
  NXS19_012885 (fragment) [UZP45073.1]
  NXS19_013552 (fragment) [UZP45740.1]
  NXS19_006700 [UZP38884.1]
AA2
  NXS19_003195 [UZP35379.1]
  NXS19_004441 (fragment) [UZP36625.1]
  NXS19_001540 [UZP33724.1]
AA3
  NXS19_000235 [UZP32419.1]
  NXS19_002218 [UZP34402.1]
  NXS19_005095 [UZP37279.1]
  NXS19_004933 [UZP37117.1]
  NXS19_006848 (fragment) [UZP39032.1]
  NXS19_006666 [UZP38850.1]
  NXS19_006835 (fragment) [UZP39019.1]
  NXS19_006836 (fragment) [UZP39020.1]
  NXS19_009761 [UZP41945.1]
  NXS19_009007 [UZP41191.1]
  NXS19_006962 [UZP39146.1]
  NXS19_010661 [UZP42845.1]
  NXS19_006847 (fragment) [UZP39031.1]
  NXS19_005986 [UZP38170.1]
  NXS19_012706 [UZP44894.1]
  NXS19_010688 [UZP42872.1]
  NXS19_010928 [UZP43112.1]
AA3+CBM1
  NXS19_014300 (fragment) [UZP46488.1]
AA5
  NXS19_010712 (fragment) [UZP42896.1]
  NXS19_014284 [UZP46472.1]
  NXS19_010790 [UZP42974.1]
AA6
  NXS19_001741 [UZP33925.1]
AA7
  NXS19_007850 [UZP40034.1]
  NXS19_010676 [UZP42860.1]
AA8
  NXS19_002942 [UZP35126.1]
AA8+AA3
  NXS19_014299 (fragment) [UZP46487.1]
  NXS19_006965 (fragment) [UZP39149.1]
  NXS19_008369 [UZP40553.1]
AA9
  NXS19_003235 [UZP35419.1]
  NXS19_002744 [UZP34928.1]
  NXS19_008247 [UZP40431.1]
  NXS19_010693 [UZP42877.1]
  NXS19_006842 [UZP39026.1]
  NXS19_011244 [UZP43428.1]
  NXS19_009925 [UZP42109.1]
  NXS19_007234 [UZP39418.1]
  NXS19_010284 [UZP42468.1]
  NXS19_006916 [UZP39100.1]
AA9+CBM1
  NXS19_004618 [UZP36802.1]
  NXS19_013183 [UZP45371.1]
AA9+CBM18
  NXS19_010051 [UZP42235.1]
AA11
  NXS19_000775 (fragment) [UZP32959.1]
  NXS19_003036 [UZP35220.1]
  NXS19_007077 [UZP39261.1]
  NXS19_009893 [UZP42077.1]
AA12
  NXS19_014049 (fragment) [UZP46237.1]
AA14
  NXS19_007303 [UZP39487.1]
AA16
  NXS19_011399 [UZP43587.1]
AAnc
  NXS19_004836 [UZP37020.1]
CBM1
  NXS19_004189 [UZP36373.1]
  NXS19_004605 [UZP36789.1]
CBM1+GH10
  NXS19_011008 (fragment) [UZP43192.1]
CBM1+GH6
  NXS19_006838 [UZP39022.1]
CBM1+PL3
  NXS19_003667 [UZP35851.1]
CBM18
  NXS19_013036 [UZP45224.1]
CBM18+CBM18+CBM18
  NXS19_008103 [UZP40287.1]
CBM18+CBM18+CBM18+CBM18+CBM18+CBM18+CBM18+CBM18+CBM18+CBM18
  NXS19_008226 [UZP40410.1]
CBM18+CBM18+GH18
  NXS19_008227 [UZP40411.1]
CBM18+CE4
  NXS19_011448 (fragment) [UZP43636.1]
  NXS19_009593 (fragment) [UZP41777.1]
CBM18+CE4+CBM18+CBM18
  NXS19_007458 [UZP39642.1]
CBM18+GH16
  NXS19_003393 [UZP35577.1]
CBM18+GH18
  NXS19_014249 [UZP46437.1]
  NXS19_012757 [UZP44945.1]
CBM21
  NXS19_011384 [UZP43572.1]
  NXS19_008181 [UZP40365.1]
CBM24+CBM24
  NXS19_004301 [UZP36485.1]
CBM32
  NXS19_010713 [UZP42897.1]
CBM32+AA5
  NXS19_000308 (fragment) [UZP32492.1]
  NXS19_006767 (fragment) [UZP38951.1]
CBM48
  NXS19_003519 [UZP35703.1]
CBM48+GH13
  NXS19_007675 [UZP39859.1]
CBM50
  NXS19_002790 [UZP34974.1]
  NXS19_002823 [UZP35007.1]
  NXS19_002413 [UZP34597.1]
  NXS19_006749 [UZP38933.1]
  NXS19_007983 [UZP40167.1]
  NXS19_014245 [UZP46433.1]
  NXS19_008201 [UZP40385.1]
  NXS19_014288 [UZP46476.1]
CBM50+CBM18+GH18
  NXS19_004382 (fragment) [UZP36566.1]
  NXS19_008075 [UZP40259.1]
CBM50+CBM50+CBM50
  NXS19_014248 [UZP46436.1]
  NXS19_008078 [UZP40262.1]
CBM50+CBM50+GH18
  NXS19_008194 [UZP40378.1]
CBM63
  NXS19_011255 [UZP43439.1]
  NXS19_010583 [UZP42767.1]
  NXS19_007351 [UZP39535.1]
CBMnc
  NXS19_012566 [UZP44754.1]